# Mismatch repair - Sulfuriferula plumbiphila
KEGG pathway splb03430
Organism: Sulfuriferula plumbiphila (Prokaryotes > Bacteria > Betaproteobacteria > Sulfuriferula)
The steps and any description are KEGG's general ones. This genome's genes are matched to them by orthology.
Class: Genetic Information Processing > Replication and repair

[Genes]
mutS (SFPGR_15120): DNA mismatch repair protein MutS [K03555]
SFPGR_29180: hypothetical protein [K07456]
mutL (SFPGR_14600): DNA mismatch repair protein MutL [K03572]
uvrD_1 (SFPGR_30220): DNA helicase [K03657; EC 5.6.2.4]
sbcB (SFPGR_15650): exodeoxyribonuclease I [K01141; EC 3.1.11.1]
xseA (SFPGR_11300): exodeoxyribonuclease 7 large subunit [K03601; EC 3.1.11.6]
xseB (SFPGR_27880): exodeoxyribonuclease 7 small subunit [K03602; EC 3.1.11.6]
recJ (SFPGR_10150): single-stranded-DNA-specific exonuclease [K07462; EC 3.1.-.-]
ssb (SFPGR_07460): single-stranded DNA-binding protein [K03111]
dnaE (SFPGR_11930): DNA-directed DNA polymerase [K02337; EC 2.7.7.7]
dnaN (SFPGR_00020): DNA polymerase III subunit beta [K02338; EC 2.7.7.7]
SFPGR_26930: hypothetical protein [K02343; EC 2.7.7.7]
holA (SFPGR_30300): DNA polymerase III subunit delta [K02340; EC 2.7.7.7]
holB (SFPGR_22640): DNA polymerase III subunit delta' [K02341; EC 2.7.7.7]
dnaQ (SFPGR_19750): DNA polymerase III subunit epsilon [K02342; EC 2.7.7.7]
SFPGR_29260: DNA polymerase III subunit chi [K02339; EC 2.7.7.7]
ligA (SFPGR_24460): DNA ligase [K01972; EC 6.5.1.2]
